# Arrdc1
Organism: Rattus norvegicus (translated from human by orthology)
Evidence: text mining, prediction, high-throughput screens or automatic expansion of pathway diagrams; not curated as such by hand
Identifier: B0BNL6
Protein name: Arrestin domain-containing protein 1

Text-mined or predicted regulation:
Transcription factors without a cited paper, each regulates transcription of Arrdc1: A0A8I5ZMQ8, E2f4, Egr1, Foxa1, Gata3, Hnf4a, Tfap2c [PAZAR, DoRothEA confidence D]; Elf5, Mynn, Nr2c2 [ReMap, DoRothEA confidence D]; Ep300 [ENCODE-distal]; Nr3c1 [ENCODE-proximal]